Roseitalea-porphyridii (paromita98/RECONSTRUCTION-OF-GENOME-SCALE-METABOLIC-MODEL): methylamine degradation II
Organism: Roseitalea porphyridii
3 reactions and 4 genes.

1. L-Glutamate:methylamine ligase (ADP-forming) (rxn01159_c0), EC 6.3.4.12
   ATP + L-Glutamate + Methanamine → Phosphate + H+ + ADP + N5-Methyl-L-glutamine  (cytosol)
   Genes: NZ_CP036532_1_1219442_1220719
   KEGG R01585; MetaNetX MNXR107069

2. N-methyl-L-glutamate synthase (rxn23236_c0), EC 2.1.1.21
   H2O + N5-Methyl-L-glutamine → NH3 + N-Methyl-L-glutamate  (cytosol)
   Genes: NZ_CP036532_1_1216456_1217343 and NZ_CP036532_1_1217359_1218042 and NZ_CP036532_1_1218082_1219383

3. Methylamine:L-glutamate N-methyltransferase (rxn01160_c0), EC 2.1.1.21
   L-Glutamate + Methanamine ⇌ NH3 + N-Methyl-L-glutamate  (cytosol)
   Genes: NZ_CP036532_1_1216456_1217343 and NZ_CP036532_1_1217359_1218042 and NZ_CP036532_1_1218082_1219383
   KEGG R01586; MetaNetX MNXR107070

Genes: NZ_CP036532_1_1219442_1220719, NZ_CP036532_1_1216456_1217343, NZ_CP036532_1_1217359_1218042, NZ_CP036532_1_1218082_1219383